Polypeptide chain elongation in Cellulomonas gelida

Class: Protein biosynthesis. Proteins placed by automatic annotation (unreviewed entries).

Other members. Genes: efp (CGE01nite_01320, A0A4Y3KEN0)
